Organism: Vibrio gazogenes DSM 21264 = NBRC 103151. Proteins placed by automatic annotation (unreviewed entries).

Sub-pathway: chorismate from D-erythrose 4-phosphate and phosphoenolpyruvate
Step 1 of 7: 3-deoxy-7-phosphoheptulonate synthase (EC 2.5.1.54). Genes: SAMN02745781_00092 (A0A1M4SKN4), SAMN02745781_01674 (A0A1M4ZNE9), SAMN02745781_03049 (A0A1M5E4U0)
  D-erythrose 4-phosphate + phosphoenolpyruvate + H2O = 7-phospho-2-dehydro-3-deoxy-D-arabino-heptonate + phosphate [RHEA:14717]
Step 2 of 7: 3-dehydroquinate synthase (EC 4.2.3.4). Genes: aroB (SAMN02745781_02224, A0A1M5BF19)
  7-phospho-2-dehydro-3-deoxy-D-arabino-heptonate = 3-dehydroquinate + phosphate [RHEA:21968]
Step 3 of 7: 3-dehydroquinate dehydratase (EC 4.2.1.10). Genes: aroQ (SAMN02745781_03580, A0A1M5FTD3)
  3-dehydroquinate = 3-dehydroshikimate + H2O [RHEA:21096]
Step 4 of 7: shikimate dehydrogenase (NADP(+)) (EC 1.1.1.25). Genes: aroE (SAMN02745781_04055, A0A1M5HB52)
  shikimate + NADP(+) = 3-dehydroshikimate + NADPH + H(+) [RHEA:17737]
Step 5 of 7: shikimate kinase (EC 2.7.1.71). Genes: aroK (SAMN02745781_02225, A0A1M5BFC0)
  shikimate + ATP = 3-phosphoshikimate + ADP + H(+) [RHEA:13121]
Step 6 of 7: 3-phosphoshikimate 1-carboxyvinyltransferase (EC 2.5.1.19). Genes: aroA (SAMN02745781_01980, A0A1M5APQ1)
  3-phosphoshikimate + phosphoenolpyruvate = 5-O-(1-carboxyvinyl)-3-phosphoshikimate + phosphate [RHEA:21256]
Step 7 of 7: chorismate synthase (EC 4.2.3.5). Genes: aroC (SAMN02745781_01110, A0A1M4XNB6)
  5-O-(1-carboxyvinyl)-3-phosphoshikimate = chorismate + phosphate [RHEA:21020]

Pathway: chorismate biosynthesis (metabolic intermediate biosynthesis) in Vibrio gazogenes DSM 21264 = NBRC 103151.
